UMP biosynthesis via salvage pathway in Hylemonella gracilis ATCC 19624

Class: Pyrimidine metabolism. Proteins placed by automatic annotation (unreviewed entries).

Sub-pathway: UMP from uracil
Step 1 of 1: uracil phosphoribosyltransferase (EC 2.4.2.9). Genes: upp (HGR_11371, F3KUX7)
  UMP + diphosphate = 5-phospho-alpha-D-ribose 1-diphosphate + uracil [RHEA:13017]
